Peptidoglycan biosynthesis in Viridibacillus arenosi FSL R5-213

Class: Cell wall biogenesis. Proteins placed by automatic annotation (unreviewed entries).

Member: D-alanine--D-alanine ligase (EC 6.3.2.4). Genes: ddl (C176_13097, W4ES41), ddl (C176_07792, W4F2A3)
  2 D-alanine + ATP = D-alanyl-D-alanine + ADP + phosphate + H(+) [RHEA:11224]
Member: UDP-N-acetylmuramate dehydrogenase (EC 1.3.1.98). Genes: murB (C176_13287, W4EQM0)
  UDP-N-acetyl-alpha-D-muramate + NADP(+) = UDP-N-acetyl-3-O-(1-carboxyvinyl)-alpha-D-glucosamine + NADPH + H(+) [RHEA:12248]
Member: glutamate racemase (EC 5.1.1.3). Genes: murI (C176_16117, W4EPN2)
  L-glutamate = D-glutamate [RHEA:12813]
Member: UDP-N-acetylmuramoyl-L-alanine--D-glutamate ligase (EC 6.3.2.9). Genes: murD (C176_10072, W4EZX2)
  UDP-N-acetyl-alpha-D-muramoyl-L-alanine + D-glutamate + ATP = UDP-N-acetyl-alpha-D-muramoyl-L-alanyl-D-glutamate + ADP + phosphate + H(+) [RHEA:16429]
Member: UDP-N-acetylglucosamine 1-carboxyvinyltransferase (EC 2.5.1.7). Genes: murA (C176_03678, W4F2X9), murA (C176_03538, W4F343)
  phosphoenolpyruvate + UDP-N-acetyl-alpha-D-glucosamine = UDP-N-acetyl-3-O-(1-carboxyvinyl)-alpha-D-glucosamine + phosphate [RHEA:18681]
Member: UDP-N-acetylmuramate--L-alanine ligase (EC 6.3.2.8). Genes: murC (C176_16677, W4ERK3)
  UDP-N-acetyl-alpha-D-muramate + L-alanine + ATP = UDP-N-acetyl-alpha-D-muramoyl-L-alanine + ADP + phosphate + H(+) [RHEA:23372]
Member: UDP-N-acetylmuramoyl-L-alanyl-D-glutamate--2,6-diaminopimelate ligase (EC 6.3.2.13). Genes: murE (C176_09922, W4EZU0)
  UDP-N-acetyl-alpha-D-muramoyl-L-alanyl-D-glutamate + meso-2,6-diaminopimelate + ATP = UDP-N-acetyl-alpha-D-muramoyl-L-alanyl-gamma-D-glutamyl-meso-2,6-diaminopimelate + ADP + phosphate + H(+) [RHEA:23676]
Member: UDP-N-acetylmuramoyl-tripeptide--D-alanyl-D-alanine ligase (EC 6.3.2.10). Genes: murF (C176_13092, W4ESR1)
  D-alanyl-D-alanine + UDP-N-acetyl-alpha-D-muramoyl-L-alanyl-gamma-D-glutamyl-meso-2,6-diaminopimelate + ATP = UDP-N-acetyl-alpha-D-muramoyl-L-alanyl-gamma-D-glutamyl-meso-2,6-diaminopimeloyl-D-alanyl-D-alanine + ADP + phosphate + H(+) [RHEA:28374]
Member: phospho-N-acetylmuramoyl-pentapeptide-transferase (EC 2.7.8.13). Genes: mraY (C176_10067, W4EYT1)
  UDP-N-acetyl-alpha-D-muramoyl-L-alanyl-gamma-D-glutamyl-meso-2,6-diaminopimeloyl-D-alanyl-D-alanine + di-trans,octa-cis-undecaprenyl phosphate = di-trans,octa-cis-undecaprenyl diphospho-N-acetyl-alpha-D-muramoyl-L-alanyl-D-glutamyl-meso-2,6-diaminopimeloyl-D-alanyl-D-alanine + UMP [RHEA:28386]
Member: undecaprenyldiphospho-muramoylpentapeptide beta-N-acetylglucosaminyltransferase (EC 2.4.1.227). Genes: murG (C176_19284, W4EK03)
  di-trans,octa-cis-undecaprenyl diphospho-N-acetyl-alpha-D-muramoyl-L-alanyl-D-glutamyl-meso-2,6-diaminopimeloyl-D-alanyl-D-alanine + UDP-N-acetyl-alpha-D-glucosamine = di-trans,octa-cis-undecaprenyl diphospho-[N-acetyl-alpha-D-glucosaminyl-(1->4)]-N-acetyl-alpha-D-muramoyl-L-alanyl-D-glutamyl-meso-2,6-diaminopimeloyl-D-alanyl-D-alanine + UDP + H(+) [RHEA:31227]
Other members. Genes: murE (C176_18577, W4EMN5), murJ (C176_11329, W4EXL9), murE (C176_09472, W4EZJ8), C176_05510 (W4F2C2), amj (C176_08292, W4F311), C176_00365 (W4F7C4)
